One subsystem of AGORA2 Lactobacillus kunkeei MP2, a genome-scale metabolic model of Lactobacillus kunkeei MP2, version 2.01: 14 reactions and 11 genes.
Reactions are grouped by the subsystem they have in other AGORA2 strains.

1. beta-D-Glucose-6-phosphateNADP+ 1-oxoreductase, EC 1.1.1.49
   beta-D-glucose 6-phosphate + NADP+ <-> 6-phospho-D-glucono-1,5-lactone + H+ + NADPH  (cytoplasm)
   Genes: Lactobacillus_kunkeei_MP2__.RAST.CDS.452

2. Glucose 6-Phosphate Dehydrogenase, EC 1.1.1.363, 1.1.1.49
   D-Glucose 6-phosphate + NADP+ <-> 6-phospho-D-glucono-1,5-lactone + H+ + NADPH  (cytoplasm)
   Genes: Lactobacillus_kunkeei_MP2__.RAST.CDS.452

3. 6-Phosphogluconolactonase, EC 3.1.1.31
   6-phospho-D-glucono-1,5-lactone + H2O -> 6-Phospho-D-gluconate + H+  (cytoplasm)
   Genes: Lactobacillus_kunkeei_MP2__.RAST.CDS.866

4. Phosphogluconate Dehydrogenase, EC 1.1.1.351, 1.1.1.44
   6-Phospho-D-gluconate + NADP+ -> CO2 + NADPH + D-ribulose 5-phosphate(2-)  (cytoplasm)
   Genes: Lactobacillus_kunkeei_MP2__.RAST.CDS.453

5. Ribulose 5-Phosphate 3-Epimerase, EC 5.1.3.1
   D-ribulose 5-phosphate(2-) <-> D-xylulose 5-phosphate(2-)  (cytoplasm)
   Genes: Lactobacillus_kunkeei_MP2__.RAST.CDS.1263

6. D-Xylulose 5-phosphate D-glyceraldehyde-3-phosphate-lyase, EC 4.1.2.22
   phosphate + D-xylulose 5-phosphate(2-) -> Acetyl phosphate + Glyceraldehyde 3-phosphate + H2O  (cytoplasm)
   Genes: Lactobacillus_kunkeei_MP2__.RAST.CDS.367

7. Ribose-5-Phosphate Isomerase, EC 5.3.1.6
   alpha-D-Ribose 5-phosphate <-> D-ribulose 5-phosphate(2-)  (cytoplasm)
   Genes: Lactobacillus_kunkeei_MP2__.RAST.CDS.209

8. phosphogluconate dehydrogenase, NAD-dependent
   6-Phospho-D-gluconate + NAD+ -> CO2 + NADH + D-ribulose 5-phosphate(2-)  (cytoplasm)
   Genes: Lactobacillus_kunkeei_MP2__.RAST.CDS.453

9. gluconokinase, EC 2.7.1.12
   ATP + D-gluconate -> 6-Phospho-D-gluconate + ADP + H+  (cytoplasm)
   Genes: Lactobacillus_kunkeei_MP2__.RAST.CDS.1007

10. beta-D-Glucose:NAD+ 1-oxoreductase, EC 1.1.1.47
   beta D-glucose + NAD+ <-> Gluconolactone + H+ + NADH  (cytoplasm)
   Genes: Lactobacillus_kunkeei_MP2__.RAST.CDS.123

11. beta-D-Glucose:NADP+ 1-oxoreductase, EC 1.1.1.47
   beta D-glucose + NADP+ <-> Gluconolactone + H+ + NADPH  (cytoplasm)
   Genes: Lactobacillus_kunkeei_MP2__.RAST.CDS.123

12. Phosphopentomutase, EC 5.4.2.-, 5.4.2.2, 5.4.2.7
   alpha-D-Ribose 1-phosphate <-> alpha-D-Ribose 5-phosphate  (cytoplasm)
   Genes: Lactobacillus_kunkeei_MP2__.RAST.CDS.297

13. Phosphoribosylpyrophosphate Synthetase, EC 2.7.6.1
   ATP + alpha-D-Ribose 5-phosphate <-> AMP + H+ + 5-Phospho-alpha-D-ribose 1-diphosphate  (cytoplasm)
   Genes: Lactobacillus_kunkeei_MP2__.RAST.CDS.253 or Lactobacillus_kunkeei_MP2__.RAST.CDS.1077

14. 2-Deoxy-D-Ribose 1-Phosphate 1, 5-Phosphomutase Ec:5.4.2.7
   2-Deoxy-D-ribose 1-phosphate <-> 2-deoxy-D-ribose 5-phosphate(2-)  (cytoplasm)
   Genes: Lactobacillus_kunkeei_MP2__.RAST.CDS.297

Genes: Lactobacillus_kunkeei_MP2__.RAST.CDS.452, Lactobacillus_kunkeei_MP2__.RAST.CDS.453, Lactobacillus_kunkeei_MP2__.RAST.CDS.1007, Lactobacillus_kunkeei_MP2__.RAST.CDS.123, Lactobacillus_kunkeei_MP2__.RAST.CDS.866, Lactobacillus_kunkeei_MP2__.RAST.CDS.297, Lactobacillus_kunkeei_MP2__.RAST.CDS.253, Lactobacillus_kunkeei_MP2__.RAST.CDS.1077, Lactobacillus_kunkeei_MP2__.RAST.CDS.1263, Lactobacillus_kunkeei_MP2__.RAST.CDS.209, Lactobacillus_kunkeei_MP2__.RAST.CDS.367

Subsystem: Pentose phosphate pathway